Organism: Ostreococcus lucimarinus
Source: PlantRegMap
Method: promoter scan with the factor's binding motif, no further support

Genes with the motif in their promoter (238):
eugene.1300010004, eugene.1300010121, gwEuk.1.205.1, fgenesh1_pm.C_Chr_10000033, fgenesh1_pg.C_Chr_4000062, ost_08_013_072, eugene.2000010215, C_Chr_9000089, estExt_Genewise_ext.C_Chr_70521, fgenesh1_pg.C_Chr_21000006, ost_03_008_067, estExt_Genewise_ext.C_Chr_110080, e_gwEuk.10.120.1, e_gwEuk.11.39.1, eugene.1800010053, ost_14_003_013, ost_06_013_050, ost_07_007_029, estExt_fgenesh1_pg.C_Chr_160056, eugene.1400010071, eugene.0700010347, eugene.0500010392, ost_07_020_083, eugene.1300010084, ost_08_001_023,
e_gwEuk.5.452.1, fgenesh1_pg.C_Chr_1000225, eugene.2000010030, ost_01_016_097, gwEuk.2.528.1, fgenesh1_pg.C_Chr_7000028, eugene.1400010300, gwEuk.2.552.1, eugene.1400010121, ost_01_007_035, eugene.0300010340, gwEuk.11.390.1, eugene.0400010462, eugene.1000010083, e_gwEuk.4.616.1, eugene.0900010062, gwEuk.9.546.1, eugene.0700010094, estExt_Genewise_ext.C_Chr_50184, ost_11_001_084, gwEuk.8.210.1, fgenesh1_pg.C_Chr_7000026, estExt_fgenesh1_pg.C_Chr_90120, ost_02_020_005, eugene.0500010256,
fgenesh1_pg.C_Chr_2000185, fgenesh1_pg.C_Chr_4000210, estExt_Genewise_ext.C_Chr_90460, fgenesh1_pg.C_Chr_12000003, eugene.1400010391, ost_19_004_004, C_Chr_4000003, eugene.2100010013, eugene.1700010193, eugene.0200010211, eugene.0500010129, fgenesh1_pm.C_Chr_3000101, ost_05_014_108, eugene.0800010323, estExt_fgenesh1_pm.C_Chr_60043, eugene.0800010340, eugene.0800010209, eugene.0500010477, ost_08_013_070, eugene.0400010295, fgenesh1_pm.C_Chr_13000021, e_gwEuk.5.29.1, eugene.0700010407, estExt_Genewise_ext.C_Chr_40547, eugene.1300010294,
ost_12_010_021, eugene.0700010348, estExt_Genewise_ext.C_Chr_10614, eugene1.1.0200012590, ost_11_006_094, e_gwEuk.20.444.1, e_gwEuk.3.26.1, eugene.1800010054, gwEuk.16.125.1, eugene.1300010072, estExt_Genewise_ext.C_Chr_210146, e_gwEuk.12.29.1, e_gwEuk.13.52.1, eugene.0400010093, gwEuk.20.64.1, C_Chr_10000027, eugene.0200010323, eugene.0400010083, eugene.0600010057, eugene.1700010165, estExt_Genewise_ext.C_Chr_60515, eugene.0300010321, e_gwEuk.3.106.1, estExt_fgenesh1_pg.C_Chr_40327, ost_06_011_074,
eugene.1000010127, eugene.0700010227, eugene1.1.0200013300, eugene.0300010386, e_gwEuk.12.9.1, e_gwEuk.5.189.1, e_gwEuk.8.14.1, ost_11_006_088, fgenesh1_pg.C_Chr_12000004, eugene1.1.0200013525, eugene.0900010116, eugene.0300010048, eugene.0200010366, eugene.1400010241, ost_06_010_021, eugene.0100010039, estExt_fgenesh1_pg.C_Chr_10215, eugene.0900010036, estExt_GenewiseEukaryote.C_Chr_210108, e_gwEuk.14.453.1, estExt_Genewise_ext.C_Chr_20472, fgenesh1_pg.C_Chr_6000278, e_gwEuk.17.204.1, gwEuk.17.49.1, e_gwEuk.3.668.1,
eugene.1300010120, eugene.1700010038, estExt_Genewise_ext.C_Chr_210244, gwEuk.4.430.1, eugene.1400010304, ost_01_004_051, eugene.1000010090, eugene.0800010402, eugene.1000010274, eugene.2000010038, e_gwEuk.13.157.1, eugene.1100010018, fgenesh1_pm.C_Chr_17000018, gwEuk.13.233.1, eugene.0500010462, e_gwEuk.16.22.1, gwEuk.3.753.1, fgenesh1_pg.C_Chr_13000003, ost_05_005_015, eugene.1900010013, eugene.1600010249, eugene.0800010334, eugene.1500010184, e_gwEuk.3.502.1, gwEuk.1.353.1,
eugene.0900010210, fgenesh1_pg.C_Chr_12000134, e_gwEuk.13.319.1, ost_04_002_098, eugene.0200010260, eugene.1200010065, e_gwEuk.10.355.1, fgenesh1_pg.C_Chr_12000104, e_gwEuk.6.331.1, gwEuk.10.182.1, gwEuk.1.902.1, gwEuk.10.1.1, fgenesh1_pg.C_Chr_12000149, estExt_fgenesh1_pg.C_Chr_20337, fgenesh1_pg.C_Chr_20000172, e_gwEuk.6.46.1, gwEuk.6.142.1, ost_01_021_085, fgenesh1_pg.C_Chr_10000235, eugene.0400010524, e_gwEuk.21.207.1, e_gwEuk.2.347.1, eugene.0300010535, eugene.1900010014, eugene.0100010346,
estExt_GenewiseEukaryote.C_Chr_70176, gwEuk.19.29.1, gwEuk.13.290.1, e_gwEuk.3.595.1, fgenesh1_pg.C_Chr_13000110, eugene.1000010257, ost_10_007_032, eugene.1500010201, e_gwEuk.1.774.1, e_gwEuk.3.609.1, eugene.0800010418, eugene.1500010183, eugene.0400010309, estExt_Genewise_ext.C_Chr_130208, fgenesh1_pg.C_Chr_13000232, eugene.0300010525, ost_05_005_068, gwEuk.10.176.1, eugene.0800010212, eugene.0500010290, eugene1.1.0200012600, fgenesh1_pg.C_Chr_5000365, estExt_fgenesh1_pg.C_Chr_110031, estExt_fgenesh1_pg.C_Chr_90297, eugene.0400010523,
eugene.1700010094, ost_03_008_071, ost_17_002_034, e_gwEuk.5.178.1, eugene.0600010347, eugene.0500010130, fgenesh1_pg.C_Chr_16000015, eugene.1400010072, eugene.0700010063, eugene.1500010171, estExt_Genewise_ext.C_Chr_40238, eugene1.1.0200013230, gwEuk.15.171.1, estExt_fgenesh1_pg.C_Chr_100177, eugene.2000010065, ost_09_007_013, eugene.0400010364, eugene.0100010199, eugene.1600010008, C_Chr_12000042, gwEuk.21.191.1, ost_14_015_012, ost_12_010_027, gwEuk.11.312.1, fgenesh1_pg.C_Chr_4000326,
estExt_fgenesh1_pg.C_Chr_110025, gwEuk.19.102.1, e_gwEuk.13.186.1, e_gwEuk.8.578.1, eugene.0900010254, gwEuk.2.667.1, eugene.0800010239, eugene1.1.0200012020, eugene.1400010032, fgenesh1_pg.C_Chr_3000249, ost_08_018_103, gwEuk.11.426.1, fgenesh1_pg.C_Chr_9000119

Regulon: e_gwEuk.8.148.1 targets
